Regulon: Peaxi162Scf00497g00041 targets (part 2 of 2)
Species: Petunia axillaris
Database: PlantRegMap
Method: promoter scan with the factor's binding motif, no further support

Genes with the motif in their promoter, continued:
Peaxi162Scf00103g01310, Peaxi162Scf00993g00338, Peaxi162Scf00182g00009, Peaxi162Scf01168g00117, Peaxi162Scf00179g00536, Peaxi162Scf00146g00616, Peaxi162Scf00560g00218, Peaxi162Scf00164g00116, Peaxi162Scf00128g00124, Peaxi162Scf00062g00201, Peaxi162Scf00390g00821, Peaxi162Scf00534g00211, Peaxi162Scf01242g00002, Peaxi162Scf00334g00029, Peaxi162Scf00770g00115, Peaxi162Scf00089g01530, Peaxi162Scf03709g00005, Peaxi162Scf01124g00126, Peaxi162Scf00953g00217, Peaxi162Scf00531g00327, Peaxi162Scf00228g00514, Peaxi162Scf00013g00937, Peaxi162Scf11517g00001, Peaxi162Scf01312g00057, Peaxi162Scf00007g00287,
Peaxi162Scf00073g00173, Peaxi162Scf00362g11100, Peaxi162Scf00020g00718, Peaxi162Scf01161g00322, Peaxi162Scf00009g00087, Peaxi162Scf00095g00413, Peaxi162Scf00398g00720, Peaxi162Scf00050g01111, Peaxi162Scf00132g00074, Peaxi162Scf00623g00113, Peaxi162Scf00827g00063, Peaxi162Scf00733g00035, Peaxi162Scf00394g00617, Peaxi162Scf00468g00023, Peaxi162Scf00258g00123, Peaxi162Scf00589g00417, Peaxi162Scf00377g00920, Peaxi162Scf00411g00117, Peaxi162Scf00692g00414, Peaxi162Scf00111g01012, Peaxi162Scf00071g00635, Peaxi162Scf00115g01224, Peaxi162Scf00245g00117, Peaxi162Scf00152g01342, Peaxi162Scf00156g01113,
Peaxi162Scf00011g00029, Peaxi162Scf00069g02213, Peaxi162Scf00565g00015, Peaxi162Scf00014g01720, Peaxi162Scf01514g00022, Peaxi162Scf00818g00019, Peaxi162Scf00418g00104, Peaxi162Scf00075g00125, Peaxi162Scf00274g00351, Peaxi162Scf00038g01028, Peaxi162Scf00179g00527, Peaxi162Scf00002g00492, Peaxi162Scf00025g02432, Peaxi162Scf00067g00252, Peaxi162Scf00406g00046, Peaxi162Scf01064g00259, Peaxi162Scf00779g00412, Peaxi162Scf00028g00419, Peaxi162Scf00460g00085, Peaxi162Scf01042g00111, Peaxi162Scf00673g00018, Peaxi162Scf00016g00142, Peaxi162Scf00178g00613, Peaxi162Scf00024g01922, Peaxi162Scf00825g00231,
Peaxi162Scf00207g00338, Peaxi162Scf00795g00018, Peaxi162Scf00454g00327, Peaxi162Scf00803g00528, Peaxi162Scf00459g00025, Peaxi162Scf00052g00119, Peaxi162Scf00017g00072, Peaxi162Scf00451g00618, Peaxi162Scf00314g00744, Peaxi162Scf00145g00917, Peaxi162Scf00119g00015, Peaxi162Scf00365g00413, Peaxi162Scf00017g02118, Peaxi162Scf00439g00064, Peaxi162Scf00523g00112, Peaxi162Scf00161g00018, Peaxi162Scf00890g00113, Peaxi162Scf01452g00006, Peaxi162Scf00170g00819, Peaxi162Scf00000g00812, Peaxi162Scf00204g00167, Peaxi162Scf00691g00312, Peaxi162Scf00840t00042, Peaxi162Scf00000g00507, Peaxi162Scf00814g00225,
Peaxi162Scf01805g00003, Peaxi162Scf00008g03414, Peaxi162Scf00401g00087, Peaxi162Scf00091g00621, Peaxi162Scf00212g00216, Peaxi162Scf00015g00067, Peaxi162Scf00017g02823, Peaxi162Scf00012g00336, Peaxi162Scf00365g00618, Peaxi162Scf00117g00116, Peaxi162Scf00153g01027, Peaxi162Scf00101g01522, Peaxi162Scf00272g00094, Peaxi162Scf00683g00463, Peaxi162Scf00336g00010, Peaxi162Scf01475g00015, Peaxi162Scf00275g00215, Peaxi162Scf00141g01427, Peaxi162Scf00670g00216, Peaxi162Scf00309g00623, Peaxi162Scf00527g00017, Peaxi162Scf00068g02417, Peaxi162Scf00282g00062, Peaxi162Scf00493g00005, Peaxi162Scf00002g01511,
Peaxi162Scf00429g00211, Peaxi162Scf01096g00005, Peaxi162Scf00028g00124, Peaxi162Scf00802g00235, Peaxi162Scf00112g01717, Peaxi162Scf00200g00051, Peaxi162Scf00110g00123, Peaxi162Scf03648g00022, Peaxi162Scf00177g00065, Peaxi162Scf00214g01313, Peaxi162Scf00108g00911, Peaxi162Scf00815g00357, Peaxi162Scf01446g00005, Peaxi162Scf00744g00039, Peaxi162Scf00254g00512, Peaxi162Scf00111g00923, Peaxi162Scf00964g00153, Peaxi162Scf00013t00341, Peaxi162Scf00073g01730, Peaxi162Scf00753g00327, Peaxi162Scf00376g00210, Peaxi162Scf01139g00005, Peaxi162Scf00475g00112, Peaxi162Scf00931g00018, Peaxi162Scf00447g00114,
Peaxi162Scf00050g00214, Peaxi162Scf00615g00523, Peaxi162Scf00426g00009, Peaxi162Scf01195g00116, Peaxi162Scf00437g00326, Peaxi162Scf00324g00227, Peaxi162Scf00295g00510, Peaxi162Scf01174g00006, Peaxi162Scf00990g00121, Peaxi162Scf01336g00018, Peaxi162Scf00504g00017, Peaxi162Scf00013g00432, Peaxi162Scf00687g00610, Peaxi162Scf00003g03027, Peaxi162Scf00540g00520, Peaxi162Scf00017g02635, Peaxi162Scf00460t00031, Peaxi162Scf00401g00035, Peaxi162Scf00074g00156, Peaxi162Scf00079g00194, Peaxi162Scf00442g00526, Peaxi162Scf00013g00132, Peaxi162Scf00129g01633, Peaxi162Scf00075g00120, Peaxi162Scf00207g01035,
Peaxi162Scf00298g00054, Peaxi162Scf00001g00054, Peaxi162Scf00259g00710, Peaxi162Scf00232g00089, Peaxi162Scf00237g00041, Peaxi162Scf00304g00137, Peaxi162Scf00964g00141, Peaxi162Scf00309g00013, Peaxi162Scf00607g00051, Peaxi162Scf00543g00048, Peaxi162Scf00091g00720, Peaxi162Scf00314g00335, Peaxi162Scf00209g00948, Peaxi162Scf00056g00123, Peaxi162Scf00294g01013, Peaxi162Scf00683g00043, Peaxi162Scf00888g00037, Peaxi162Scf00463g00121, Peaxi162Scf00182g00014, Peaxi162Scf00340g00061, Peaxi162Scf00125g01016, Peaxi162Scf00684g00565, Peaxi162Scf00420g00847, Peaxi162Scf00017g02718, Peaxi162Scf00002g05421,
Peaxi162Scf00915g00027, Peaxi162Scf00447g00091, Peaxi162Scf00008g00012, Peaxi162Scf00275g00085, Peaxi162Scf01149g00213, Peaxi162Scf00075g00617, Peaxi162Scf00392g00414, Peaxi162Scf00137g00173, Peaxi162Scf00288g01016, Peaxi162Scf00258g00431, Peaxi162Scf00013g00938, Peaxi162Scf00457g00215, Peaxi162Scf00126g10123, Peaxi162Scf00186g00007, Peaxi162Scf00470g00048, Peaxi162Scf00408g00417, Peaxi162Scf00178g00067, Peaxi162Scf00021g00205, Peaxi162Scf00015g02810, Peaxi162Scf00219g00003, Peaxi162Scf00033g01611, Peaxi162Scf00441g00015, Peaxi162Scf00361g00612, Peaxi162Scf00074g00547, Peaxi162Scf00152g00009,
Peaxi162Scf00538g00122, Peaxi162Scf00038g01142, Peaxi162Scf00286g00719, Peaxi162Scf00354g00222, Peaxi162Scf00171g00727, Peaxi162Scf00919g00310, Peaxi162Scf00256g00815, Peaxi162Scf00763g00046, Peaxi162Scf00015g00525, Peaxi162Scf00398g00018, Peaxi162Scf00027g00184, Peaxi162Scf00528g00416, Peaxi162Scf00289g00010, Peaxi162Scf00304g00518, Peaxi162Scf00049g01112, Peaxi162Scf00091g00063, Peaxi162Scf01013g00124, Peaxi162Scf00166g01215, Peaxi162Scf00408g00839, Peaxi162Scf00189g00514, Peaxi162Scf00776g00325, Peaxi162Scf00232g00041, Peaxi162Scf00287g00196, Peaxi162Scf00045g00031, Peaxi162Scf00055g00164,
Peaxi162Scf00582g00084, Peaxi162Scf00192g00719, Peaxi162Scf00362g00335, Peaxi162Scf00016g03341, Peaxi162Scf00151g00610, Peaxi162Scf00089g01844, Peaxi162Scf00069g00117, Peaxi162Scf00003g02445, Peaxi162Scf00064g01327, Peaxi162Scf00015g00268, Peaxi162Scf00057g00112, Peaxi162Scf00287g01315, Peaxi162Scf01227g00007, Peaxi162Scf00679g00411, Peaxi162Scf00832g10019, Peaxi162Scf01313g00119, Peaxi162Scf00076g00920, Peaxi162Scf00519g00028, Peaxi162Scf00235g00418, Peaxi162Scf00089g00324, Peaxi162Scf00156g00620, Peaxi162Scf00128g01335, Peaxi162Scf00011g00359, Peaxi162Scf01313g00117, Peaxi162Scf00486g00096,
Peaxi162Scf00427g00719, Peaxi162Scf00362g00137, Peaxi162Scf00057g00623, Peaxi162Scf01265g00004, Peaxi162Scf00126g00141, Peaxi162Scf00047g01312, Peaxi162Scf00401g00003, Peaxi162Scf00006g00507, Peaxi162Scf00128g00930, Peaxi162Scf00359g00324, Peaxi162Scf00171g00233, Peaxi162Scf00195g00010, Peaxi162Scf00036g00125, Peaxi162Scf00045g02114, Peaxi162Scf00310g00615, Peaxi162Scf00515g00222, Peaxi162Scf00130g00519, Peaxi162Scf00604g00018, Peaxi162Scf00232g00110, Peaxi162Scf00610g00011, Peaxi162Scf00050g00628, Peaxi162Scf00002g00171, Peaxi162Scf01294g00224, Peaxi162Scf00025g00263, Peaxi162Scf00145g00916,
Peaxi162Scf00718t00041, Peaxi162Scf00319g00511, Peaxi162Scf00389g00942, Peaxi162Scf00189g00510, Peaxi162Scf00126t00041, Peaxi162Scf00372g00054, Peaxi162Scf01240g00006, Peaxi162Scf00205g00072, Peaxi162Scf00126g00420, Peaxi162Scf00071g00541, Peaxi162Scf00235g00317, Peaxi162Scf00016g01956, Peaxi162Scf00489g00025, Peaxi162Scf00078g00341, Peaxi162Scf00550g00530, Peaxi162Scf00191g01212, Peaxi162Scf00206g01013, Peaxi162Scf00320g00123, Peaxi162Scf01156g00005, Peaxi162Scf00252g00023, Peaxi162Scf00021g00922, Peaxi162Scf00987g00215, Peaxi162Scf00146g00085, Peaxi162Scf00626g00616, Peaxi162Scf00360g00813,
Peaxi162Scf00036g00710, Peaxi162Scf00038g02432, Peaxi162Scf00003g00813, Peaxi162Scf00700g00428, Peaxi162Scf00001g00254, Peaxi162Scf03709g00004, Peaxi162Scf01312g00009, Peaxi162Scf00890g00115, Peaxi162Scf00148g00142, Peaxi162Scf00226t00011, Peaxi162Scf00037g01816, Peaxi162Scf00045g01323, Peaxi162Scf00368g00024, Peaxi162Scf00672g00011, Peaxi162Scf00246g01115, Peaxi162Scf00015g02110, Peaxi162Scf00345g00022, Peaxi162Scf00013g00627, Peaxi162Scf00103g00144, Peaxi162Scf00901g00045, Peaxi162Scf00227g00720, Peaxi162Scf00209g00714, Peaxi162Scf00152g00648, Peaxi162Scf00259g00009, Peaxi162Scf00191g00046,
Peaxi162Scf00128g00646, Peaxi162Scf00192g00922, Peaxi162Scf00015g00639, Peaxi162Scf00011g00188, Peaxi162Scf00107g01914, Peaxi162Scf00241g01410, Peaxi162Scf00166g00107, Peaxi162Scf00522g00115, Peaxi162Scf00550g00549, Peaxi162Scf00476g00718, Peaxi162Scf00214g00026, Peaxi162Scf00128g00033, Peaxi162Scf00003g00473, Peaxi162Scf00254g00421, Peaxi162Scf00658g00842, Peaxi162Scf01012g00011, Peaxi162Scf00231g00432, Peaxi162Scf00006g00525, Peaxi162Scf00130g00520, Peaxi162Scf00209g00130, Peaxi162Scf00417g01212, Peaxi162Scf01294g00032, Peaxi162Scf00740g00002, Peaxi162Scf00403g00833, Peaxi162Scf00195g00099,
Peaxi162Scf00013g00028, Peaxi162Scf00274g00752, Peaxi162Scf01160g00016, Peaxi162Scf00039g00141, Peaxi162Scf00197g00046, Peaxi162Scf00160g00912, Peaxi162Scf00276g01016, Peaxi162Scf00137g00121, Peaxi162Scf00691g00215, Peaxi162Scf00390g00538, Peaxi162Scf00003g01911, Peaxi162Scf00399g00920, Peaxi162Scf01115g00111, Peaxi162Scf00377g00074, Peaxi162Scf00440g00111, Peaxi162Scf00017g02211, Peaxi162Scf00038g01941, Peaxi162Scf00309g00333, Peaxi162Scf00130g00063, Peaxi162Scf00890g00014, Peaxi162Scf00630g00001, Peaxi162Scf00078g00422, Peaxi162Scf00610g00118, Peaxi162Scf00047g01619, Peaxi162Scf00583g00530,
Peaxi162Scf00021g00046, Peaxi162Scf00027g00138, Peaxi162Scf00563g00007, Peaxi162Scf00752g00069, Peaxi162Scf00657t00001, Peaxi162Scf00171g00094, Peaxi162Scf00207g01241, Peaxi162Scf00409g00220, Peaxi162Scf00139g00098, Peaxi162Scf00164g00114, Peaxi162Scf00224g00218, Peaxi162Scf00717g00318, Peaxi162Scf00041g00434, Peaxi162Scf00897g00210, Peaxi162Scf00804g00017, Peaxi162Scf00264g00089, Peaxi162Scf00054g00047, Peaxi162Scf00314g00838, Peaxi162Scf00793g00363, Peaxi162Scf00410g00019, Peaxi162Scf00585g00061, Peaxi162Scf01209g00012, Peaxi162Scf00119g00529, Peaxi162Scf00544g00922, Peaxi162Scf00483g00033,
Peaxi162Scf00413g00061, Peaxi162Scf00261g00127, Peaxi162Scf00286g10022, Peaxi162Scf01313g00232, Peaxi162Scf01242g00032, Peaxi162Scf00024g00041, Peaxi162Scf01013g00012, Peaxi162Scf00253g00142, Peaxi162Scf00116g00082, Peaxi162Scf00235g00321, Peaxi162Scf00001g00262, Peaxi162Scf01055g00116, Peaxi162Scf00146g01120, Peaxi162Scf00194g01049, Peaxi162Scf00406g00716, Peaxi162Scf00476g00039, Peaxi162Scf00198g00124, Peaxi162Scf00389g00936, Peaxi162Scf00107g02025, Peaxi162Scf00074g00117, Peaxi162Scf00048g00171, Peaxi162Scf00047g02135, Peaxi162Scf00152g00242, Peaxi162Scf00201g00118, Peaxi162Scf00783g00018,
Peaxi162Scf00741g00031, Peaxi162Scf00231g01017, Peaxi162Scf00944g00026, Peaxi162Scf00450g00514, Peaxi162Scf00282g00133, Peaxi162Scf00384g00416, Peaxi162Scf00132g00120, Peaxi162Scf00900g00110, Peaxi162Scf00149g00224, Peaxi162Scf00429g00714, Peaxi162Scf00603g00007, Peaxi162Scf00109g00024, Peaxi162Scf00526g00068, Peaxi162Scf00192g00836, Peaxi162Scf00016g03456, Peaxi162Scf00469g00126, Peaxi162Scf00301g00144, Peaxi162Scf00038g00247, Peaxi162Scf00024g01711, Peaxi162Scf00015g02217, Peaxi162Scf00991t00032, Peaxi162Scf00003g05391, Peaxi162Scf00232g00076, Peaxi162Scf00992g00313, Peaxi162Scf00699g00521,
Peaxi162Scf00535g00123, Peaxi162Scf00025g00153, Peaxi162Scf00074g00087, Peaxi162Scf00083g01924, Peaxi162Scf00004g00010, Peaxi162Scf00562g00002, Peaxi162Scf00422g00065, Peaxi162Scf00548g00225, Peaxi162Scf00198g00414, Peaxi162Scf00833g00056, Peaxi162Scf00074g01135, Peaxi162Scf00029g00007, Peaxi162Scf00207g00045, Peaxi162Scf00763g00232, Peaxi162Scf00751g00316, Peaxi162Scf00017g00227, Peaxi162Scf00900g00016, Peaxi162Scf00074g01737, Peaxi162Scf00015g00942, Peaxi162Scf00877g00126, Peaxi162Scf00572g00216, Peaxi162Scf01528t00002, Peaxi162Scf00945g00005, Peaxi162Scf36127g00005, Peaxi162Scf00172g00092,
Peaxi162Scf00061g00093, Peaxi162Scf00047g01818, Peaxi162Scf00939g00215, Peaxi162Scf00632g00029, Peaxi162Scf00016g00424, Peaxi162Scf00940g00411, Peaxi162Scf00450g00127, Peaxi162Scf01150g00022, Peaxi162Scf00012g01814, Peaxi162Scf00194g00519, Peaxi162Scf00171g00621, Peaxi162Scf00439g00084, Peaxi162Scf01006g00315, Peaxi162Scf00263g00004, Peaxi162Scf00794g00014, Peaxi162Scf00016g01636, Peaxi162Scf01415g00032, Peaxi162Scf00259g00126, Peaxi162Scf00620g00814, Peaxi162Scf00171g00243, Peaxi162Scf00064g01121, Peaxi162Scf00039g00429, Peaxi162Scf00813g00002, Peaxi162Scf00646g00323, Peaxi162Scf00021g02317,
Peaxi162Scf00790g00017, Peaxi162Scf00515g00029, Peaxi162Scf00620g00121, Peaxi162Scf00207g01631, Peaxi162Scf00360g00410, Peaxi162Scf00135g00132, Peaxi162Scf00274g00446, Peaxi162Scf00231t00051, Peaxi162Scf00166g00641, Peaxi162Scf00052g02119, Peaxi162Scf00016g00047, Peaxi162Scf00205g00023, Peaxi162Scf00986g00225, Peaxi162Scf00985g00004, Peaxi162Scf00952g00314, Peaxi162Scf01248g00421, Peaxi162Scf00116g00510, Peaxi162Scf00970g00146, Peaxi162Scf00744g00019, Peaxi162Scf00004g02916, Peaxi162Scf00017g02914, Peaxi162Scf00324g00113, Peaxi162Scf00047g00136, Peaxi162Scf00140g01128, Peaxi162Scf00029g03213,
Peaxi162Scf00001g00606, Peaxi162Scf00129g10129, Peaxi162Scf00003g02634, Peaxi162Scf01320g00019, Peaxi162Scf00069g02023, Peaxi162Scf00008g00438, Peaxi162Scf00000g00741, Peaxi162Scf00888g00033, Peaxi162Scf00074g01028, Peaxi162Scf00066g01414, Peaxi162Scf00314g00235, Peaxi162Scf00161g01216, Peaxi162Scf00177g00124, Peaxi162Scf00089g00842, Peaxi162Scf01105g00015, Peaxi162Scf00981g00420, Peaxi162Scf00952g00110, Peaxi162Scf00274g00082, Peaxi162Scf01052g00031, Peaxi162Scf00367g00092, Peaxi162Scf00362g00257, Peaxi162Scf00213g01016, Peaxi162Scf00748g00037, Peaxi162Scf00003g05316, Peaxi162Scf00287g01620,
Peaxi162Scf00147g01111, Peaxi162Scf01196g00019, Peaxi162Scf00021g00139, Peaxi162Scf00776g00028, Peaxi162Scf00560g00730, Peaxi162Scf00328g00117, Peaxi162Scf00132g00062, Peaxi162Scf00801g00712, Peaxi162Scf00128g01713, Peaxi162Scf00620g00099, Peaxi162Scf01615g00010, Peaxi162Scf00016g00114, Peaxi162Scf00119g00828, Peaxi162Scf00037g00925, Peaxi162Scf00225g00128, Peaxi162Scf00496g00075, Peaxi162Scf00194g01010, Peaxi162Scf00535g00527, Peaxi162Scf00141g00081, Peaxi162Scf00128g01777, Peaxi162Scf00249g00062, Peaxi162Scf00390g00330, Peaxi162Scf00329g00938, Peaxi162Scf00328g00129, Peaxi162Scf00007g00023,
Peaxi162Scf00092g00336, Peaxi162Scf00325g00004, Peaxi162Scf00957g00016, Peaxi162Scf00131g01514, Peaxi162Scf00084g00915, Peaxi162Scf00078g01232, Peaxi162Scf00073g01115, Peaxi162Scf00246g00023, Peaxi162Scf00211g00128, Peaxi162Scf00469g00034, Peaxi162Scf00527g00718, Peaxi162Scf00544g01012, Peaxi162Scf00329g00933, Peaxi162Scf00415g00213, Peaxi162Scf00194g00937, Peaxi162Scf00075g01713, Peaxi162Scf00080g01212, Peaxi162Scf00099g00191, Peaxi162Scf00132g00240, Peaxi162Scf00095g01016, Peaxi162Scf00798g00318, Peaxi162Scf00454g00414, Peaxi162Scf01064g00013, Peaxi162Scf00007g02858, Peaxi162Scf00232g00419,
Peaxi162Scf00481g00511, Peaxi162Scf00117g01732, Peaxi162Scf00151g00313, Peaxi162Scf00016g00739, Peaxi162Scf00476g00627, Peaxi162Scf00047g02038, Peaxi162Scf00126g00126, Peaxi162Scf01181g00019, Peaxi162Scf00045g02427, Peaxi162Scf01607g00012, Peaxi162Scf00206g00710, Peaxi162Scf00377g00018, Peaxi162Scf00027g02615, Peaxi162Scf00009g00082, Peaxi162Scf00071g00258, Peaxi162Scf00767g00037, Peaxi162Scf00725g00536, Peaxi162Scf00065g01533, Peaxi162Scf00020g00076, Peaxi162Scf00001g10217, Peaxi162Scf00288g00005, Peaxi162Scf00399g00810, Peaxi162Scf00023g02531, Peaxi162Scf00450g00075, Peaxi162Scf00942g00312,
Peaxi162Scf00065g00002, Peaxi162Scf00011g01628, Peaxi162Scf00546g00118, Peaxi162Scf00979g00022, Peaxi162Scf00297g00086, Peaxi162Scf00964g00160, Peaxi162Scf00811g00311, Peaxi162Scf00192g01612, Peaxi162Scf00949g00112, Peaxi162Scf00198g00136, Peaxi162Scf00207g01546, Peaxi162Scf00661g00421, Peaxi162Scf00026g00187, Peaxi162Scf00444g00236, Peaxi162Scf00342g00033, Peaxi162Scf00075g01420, Peaxi162Scf00089g01810, Peaxi162Scf00130g01210, Peaxi162Scf00212g00413, Peaxi162Scf00273g00008, Peaxi162Scf00102g01140, Peaxi162Scf00092g00337, Peaxi162Scf00362g00960, Peaxi162Scf00075g01235, Peaxi162Scf09064g00003,
Peaxi162Scf00004g04520, Peaxi162Scf00016g00435, Peaxi162Scf00717g00314, Peaxi162Scf01270g00119, Peaxi162Scf00449g00023, Peaxi162Scf00071g01413, Peaxi162Scf00025g02821, Peaxi162Scf00803g00422, Peaxi162Scf00071g00088, Peaxi162Scf00235g00010, Peaxi162Scf00128g00034, Peaxi162Scf00075g00061, Peaxi162Scf00776g00003, Peaxi162Scf00384g00421, Peaxi162Scf00703g00210, Peaxi162Scf00472g00414, Peaxi162Scf00186g00117, Peaxi162Scf00400g00039, Peaxi162Scf00684g00326, Peaxi162Scf00332g00780, Peaxi162Scf00015g00145, Peaxi162Scf02754g00120, Peaxi162Scf00033g00307, Peaxi162Scf00198g00411, Peaxi162Scf00206g01112,
Peaxi162Scf00461g00112, Peaxi162Scf00428g00106, Peaxi162Scf00047g00729, Peaxi162Scf01258g00118, Peaxi162Scf00003g00428, Peaxi162Scf00323g00042, Peaxi162Scf00811g00039, Peaxi162Scf00073t00011, Peaxi162Scf00007g00237, Peaxi162Scf01365g00028, Peaxi162Scf00017g02338, Peaxi162Scf00171g00930, Peaxi162Scf00373g00122, Peaxi162Scf01446g00004, Peaxi162Scf00780g00014, Peaxi162Scf00791g00417, Peaxi162Scf00000g02710, Peaxi162Scf00904g00119, Peaxi162Scf00110g00912, Peaxi162Scf00011g01123, Peaxi162Scf00045g00131, Peaxi162Scf00378g00813, Peaxi162Scf00480g00073, Peaxi162Scf01231g00215, Peaxi162Scf00035g00292,
Peaxi162Scf00069g00214, Peaxi162Scf00049g02512, Peaxi162Scf00269g00514, Peaxi162Scf01216g00064, Peaxi162Scf00009g01815, Peaxi162Scf00362g00348, Peaxi162Scf00097g00610, Peaxi162Scf00222g00246, Peaxi162Scf00169g01812, Peaxi162Scf00171g00619, Peaxi162Scf01097g00414, Peaxi162Scf00253g01410, Peaxi162Scf00038g00014, Peaxi162Scf00029g02523, Peaxi162Scf00825g00235, Peaxi162Scf00031g00232, Peaxi162Scf00055t00061, Peaxi162Scf01026g00217, Peaxi162Scf00592g00451, Peaxi162Scf00197g00052, Peaxi162Scf00907g00023, Peaxi162Scf00021g01312, Peaxi162Scf00739g00426, Peaxi162Scf00034g00147, Peaxi162Scf00595g00425,
Peaxi162Scf00232g00910, Peaxi162Scf00944g00154, Peaxi162Scf00417g01337, Peaxi162Scf00060g00124, Peaxi162Scf00159g01021, Peaxi162Scf00420g00339, Peaxi162Scf00016g02313, Peaxi162Scf00325g00071, Peaxi162Scf00391g00710, Peaxi162Scf00009g00529, Peaxi162Scf00015g00072, Peaxi162Scf00136g00622, Peaxi162Scf00016g00211, Peaxi162Scf00097g02011, Peaxi162Scf00006g00715, Peaxi162Scf00238g00149, Peaxi162Scf00420g00243, Peaxi162Scf00010g00344, Peaxi162Scf01372g00011, Peaxi162Scf00651t00063, Peaxi162Scf00171g00427, Peaxi162Scf00031g00297, Peaxi162Scf00016g00034, Peaxi162Scf00019g00184, Peaxi162Scf00079g01814,
Peaxi162Scf00160g00114, Peaxi162Scf00441g00216, Peaxi162Scf00588g00126, Peaxi162Scf00458g00318, Peaxi162Scf00039g00093, Peaxi162Scf00462g00028, Peaxi162Scf01501g00014, Peaxi162Scf00274g00057, Peaxi162Scf00938t00031, Peaxi162Scf00072g01015, Peaxi162Scf01066g00015, Peaxi162Scf00357g00013, Peaxi162Scf00559g00213, Peaxi162Scf00111g01139, Peaxi162Scf00498g00525, Peaxi162Scf00745g00846, Peaxi162Scf00916g00217, Peaxi162Scf00058g03010, Peaxi162Scf00005g05112, Peaxi162Scf00016g03464, Peaxi162Scf03393g00016, Peaxi162Scf00599g00048, Peaxi162Scf00094g01810, Peaxi162Scf00016g00832, Peaxi162Scf00135g01413,
Peaxi162Scf00299g00636, Peaxi162Scf00145g01313, Peaxi162Scf02754g00004, Peaxi162Scf00218g00813, Peaxi162Scf00344g00199, Peaxi162Scf00013g00140, Peaxi162Scf00092g00152, Peaxi162Scf00959g00414, Peaxi162Scf01310g00032, Peaxi162Scf00332g00773, Peaxi162Scf00127g00131, Peaxi162Scf00017g02829, Peaxi162Scf00174g00073, Peaxi162Scf00284g00076, Peaxi162Scf00245g00136, Peaxi162Scf00064g00911, Peaxi162Scf00168g00310, Peaxi162Scf00262g00025, Peaxi162Scf00665g00146, Peaxi162Scf00828g00032, Peaxi162Scf00147g01412, Peaxi162Scf00957g00017, Peaxi162Scf00038g00519, Peaxi162Scf00258g00009, Peaxi162Scf00202g00089,
Peaxi162Scf00137g00124, Peaxi162Scf01073g00116, Peaxi162Scf00160g01617, Peaxi162Scf00207g00430, Peaxi162Scf00047g02035, Peaxi162Scf00166g00046, Peaxi162Scf00114g00001, Peaxi162Scf00237g01814, Peaxi162Scf00818g00014, Peaxi162Scf00481g00048, Peaxi162Scf00323g00620, Peaxi162Scf00209g00937, Peaxi162Scf00088g00156, Peaxi162Scf00788g00033, Peaxi162Scf00017g02835, Peaxi162Scf00128g00134, Peaxi162Scf00016g00244, Peaxi162Scf00008g00465, Peaxi162Scf00404g00061, Peaxi162Scf00064g00017, Peaxi162Scf00457g00052, Peaxi162Scf00047g00243, Peaxi162Scf00353g00001, Peaxi162Scf00377g00829, Peaxi162Scf00988g00323,
Peaxi162Scf00463g00127, Peaxi162Scf00271g00048, Peaxi162Scf01010g00218, Peaxi162Scf00683g00441, Peaxi162Scf00388g01015, Peaxi162Scf00119g00159, Peaxi162Scf00015g00128, Peaxi162Scf00256g00817, Peaxi162Scf01392g00009, Peaxi162Scf00647g00521, Peaxi162Scf00114g00035, Peaxi162Scf00775g00035, Peaxi162Scf00105g01010, Peaxi162Scf00608g00317, Peaxi162Scf00057g00011, Peaxi162Scf00259g00213, Peaxi162Scf00763g00428, Peaxi162Scf01302g00033, Peaxi162Scf00476g00124, Peaxi162Scf00825g00122, Peaxi162Scf00269g01617, Peaxi162Scf00168g01736, Peaxi162Scf00139g01321, Peaxi162Scf00111g00137, Peaxi162Scf01022g00112,
Peaxi162Scf00132g00524, Peaxi162Scf00213g01416, Peaxi162Scf00020g02136, Peaxi162Scf00199g00915, Peaxi162Scf00182g00119, Peaxi162Scf00347g00041, Peaxi162Scf00130g00422, Peaxi162Scf00237g00149, Peaxi162Scf01270g00126, Peaxi162Scf00003t00241, Peaxi162Scf00073g01310, Peaxi162Scf03783g00001, Peaxi162Scf00152t00021, Peaxi162Scf00062g00930, Peaxi162Scf00732g00044, Peaxi162Scf00074g01618, Peaxi162Scf01600g00007, Peaxi162Scf00003g00415, Peaxi162Scf00421g00121, Peaxi162Scf00328g00015, Peaxi162Scf00238g00217, Peaxi162Scf00392g00023, Peaxi162Scf00740g00238, Peaxi162Scf00483g00027, Peaxi162Scf00360g00814,
Peaxi162Scf00959g00125, Peaxi162Scf00011g00293, Peaxi162Scf00363g00323, Peaxi162Scf00012g01926, Peaxi162Scf00516g00328, Peaxi162Scf00492t00001, Peaxi162Scf00399g00519, Peaxi162Scf01218g10012, Peaxi162Scf00304g00127, Peaxi162Scf00185g00816, Peaxi162Scf00029g02519, Peaxi162Scf00345g00619, Peaxi162Scf00982g00013, Peaxi162Scf00208g00027, Peaxi162Scf00133g00613, Peaxi162Scf00083g00716, Peaxi162Scf00128g01742, Peaxi162Scf00185g00822, Peaxi162Scf00745g00038, Peaxi162Scf00263g00927, Peaxi162Scf00745g00841, Peaxi162Scf01969g00020, Peaxi162Scf00395g00012, Peaxi162Scf00102g01343, Peaxi162Scf00386g00110,
Peaxi162Scf00006g00389, Peaxi162Scf00007g01226, Peaxi162Scf00271g00832, Peaxi162Scf00382g00824, Peaxi162Scf00050g02227, Peaxi162Scf00523g00062, Peaxi162Scf00102g00086, Peaxi162Scf00145g00117, Peaxi162Scf00009g00195, Peaxi162Scf00032g00328, Peaxi162Scf00017g00319, Peaxi162Scf00688g00223, Peaxi162Scf00004g02316, Peaxi162Scf01221g00042, Peaxi162Scf00926g00112, Peaxi162Scf01087g00127, Peaxi162Scf00038g01039, Peaxi162Scf00081g01321, Peaxi162Scf00700g00238, Peaxi162Scf00795g00310, Peaxi162Scf00377g00722, Peaxi162Scf00171g00631, Peaxi162Scf00488g00061, Peaxi162Scf00883g00081, Peaxi162Scf00194g00630,
Peaxi162Scf00290g00111, Peaxi162Scf00380g00314, Peaxi162Scf00628g00052, Peaxi162Scf00692g00520, Peaxi162Scf00321g00041, Peaxi162Scf00751g00044, Peaxi162Scf00038g01151, Peaxi162Scf00296g01213, Peaxi162Scf00126g00526, Peaxi162Scf00717g00001, Peaxi162Scf01073g00115, Peaxi162Scf00647g00325, Peaxi162Scf00161g00914, Peaxi162Scf00129g00042, Peaxi162Scf00151g00820, Peaxi162Scf00029g00012, Peaxi162Scf00488g00924, Peaxi162Scf00108g01317, Peaxi162Scf00158g00165, Peaxi162Scf00348g00126, Peaxi162Scf00201g00422, Peaxi162Scf00663g00320, Peaxi162Scf00274g00732, Peaxi162Scf00095g00001, Peaxi162Scf00060g00082,
Peaxi162Scf00362g00940, Peaxi162Scf00270g00317, Peaxi162Scf00647g00014, Peaxi162Scf01246g00007, Peaxi162Scf00004g00237, Peaxi162Scf01013g00127, Peaxi162Scf00205g00928, Peaxi162Scf00207g00946, Peaxi162Scf03393g00018, Peaxi162Scf00068g02311, Peaxi162Scf00056g00316, Peaxi162Scf01087g00015, Peaxi162Scf00007g00811, Peaxi162Scf00959g00014, Peaxi162Scf00016g00829, Peaxi162Scf00783g00321, Peaxi162Scf00032g00233, Peaxi162Scf00173g00520, Peaxi162Scf00020g01119, Peaxi162Scf00237g00101, Peaxi162Scf00546g00007, Peaxi162Scf00976g00029, Peaxi162Scf00304g01343, Peaxi162Scf00362g00411
